One subsystem of Path2Models BMID000000141329, a genome-scale metabolic model of Nectria haematococca (strain 77-13-4 / ATCC MYA-4622 / FGSC 9596 / MPVI): 7 reactions and 12 genes.
The model assigns no subsystems; reactions are grouped by the KEGG pathway of their KEGG reaction, so a group may be only a fragment of its pathway. Arrows are two-way because the pipeline did not curate directions.

1. L-glutamate:NAD+ oxidoreductase (deaminating), EC 1.4.1.2, 1.4.1.3, 1.4.1.4
   H2O + NAD(+) + L-glutamate <-> H(+) + NADH(2-) + NH4(+) + 2-oxoglutarate  (intracellular)
   Genes: NECHADRAFT_62039 or NECHADRAFT_71772 or NECHADRAFT_57063

2. L-Alanine:NAD+ oxidoreductase (deaminating), EC 1.4.1.1
   H2O + L-alanine zwitterion + NAD(+) <-> H(+) + NADH(2-) + NH4(+) + pyruvate  (intracellular)
   Genes: NECHADRAFT_68993 or NECHADRAFT_77801

3. L-Cysteine:oxygen oxidoreductase, EC 1.13.11.20
   H(+) + 3-sulfino-L-alanine <-> dioxygen + L-cysteine zwitterion  (intracellular)
   Genes: NECHADRAFT_33014

4. 3-Sulfo-L-alanine carboxy-lyase (taurine-forming), EC 4.1.1.-, 4.1.1.15, 4.1.1.29
   H(+) + L-cysteate(1-) <-> CO(2) + taurine  (intracellular)
   Genes: NECHADRAFT_102963 or NECHADRAFT_54444 or NECHADRAFT_92642

5. 3-Sulfino-L-alanine carboxy-lyase, EC 4.1.1.15, 4.1.1.29
   H(+) + 3-sulfino-L-alanine <-> CO(2) + hypotaurine zwitterion  (intracellular)
   Genes: NECHADRAFT_102963 or NECHADRAFT_54444 or NECHADRAFT_92642

6. (5-L-glutamyl)-peptide:taurine 5-glutamyltransferase, EC 2.3.2.2
   taurine + (5-L-Glutamyl)-peptide <-> a peptide + 5-Glutamyl-taurine  (intracellular)
   Genes: NECHADRAFT_93304 or NECHADRAFT_96628

7. ATP:acetate phosphotransferase, EC 2.7.2.1, 2.7.2.15
   acetyl phosphate(2-) + ADP <-> acetate + ATP  (intracellular)
   Genes: NECHADRAFT_98664

Genes: NECHADRAFT_62039, NECHADRAFT_71772, NECHADRAFT_57063, NECHADRAFT_33014, NECHADRAFT_102963, NECHADRAFT_54444, NECHADRAFT_92642, NECHADRAFT_93304, NECHADRAFT_96628, NECHADRAFT_98664, NECHADRAFT_68993, NECHADRAFT_77801

Subsystem: Taurine and hypotaurine metabolism